Organism: Drosophila melanogaster
EC: 3.1.4.11

## Reactions catalysed
PIP2[4,5](16:0/18:1(9Z))  + Water => DG(16:0/18:1(9Z)/0:0) + Inositol 1,4,5-trisphosphate

## Function
The production of the second messenger molecules diacylglycerol (DAG) and inositol 1,4,5-trisphosphate (IP3) is mediated by activated phosphatidylinositol-specific phospholipase C enzymes.

Enzyme or complex: 1-phosphatidylinositol 4,5-bisphosphate phosphodiesterase beta-1 (1-phosphatidylinositol 4,5-bisphosphate phosphodiesterase classes I and II, Plc21C, UniProt Q9VPN9)